ABC transporters - Nocardiopsis gilva
KEGG pathway ngv02010
Organism: Nocardiopsis gilva (Prokaryotes > Bacteria > Actinomycetota > Nocardiopsis)
Derived from the reference map by orthology, which does not show that the pathway is active here.
Class: Environmental Information Processing > Membrane transport

The ATP-binding cassette (ABC) transporters form one of the largest known protein families, and are widespread in bacteria, archaea, and eukaryotes. They couple ATP hydrolysis to active transport of a wide variety of substrates such as ions, sugars, lipids, sterols, peptides, proteins, and drugs. The structure of a prokaryotic ABC transporter usually consists of three components; typically two integral membrane proteins each having six transmembrane segments, two peripheral proteins that bind and hydrolyze ATP, and a periplasmic (or lipoprotein) substrate-binding protein. Many of the genes for the three components form operons as in fact observed in many bacterial and archaeal genomes. On the other hand, in a typical eukaryotic ABC transporter, the membrane spanning protein and the ATP-binding protein are fused, forming a multi-domain protein with the membrane-spanning domain (MSD) and the nucleotide-binding domain (NBD).

## Interactions and regulation (reference wiring, genes placed by orthology)
- Orthophosphate is linked to the complex of CDO52_04505 [pstB] + pstA + pstC + pstS (relation type not given).
- Teichoic acid is linked to the complex of CDO52_09400 [tagH] + CDO52_09405 [tagG] (relation type not given).
- Alkanesulfonate is linked to the complex of CDO52_08530 [ssuB]/CDO52_16735 [ssuB] + CDO52_08525 [ssuC]/CDO52_16730 [ssuC] + CDO52_08535 [ssuA]/CDO52_16740 [ssuA] (relation type not given).
- Hemine is linked to the complex of CDO52_04940 [hrtA] + CDO52_04945 [hrtB] (relation type not given).
- Oleandomycin is linked to the complex of CDO52_18345 [oleC4] + CDO52_18350 [oleC5] (relation type not given).
- Spermidine/Putrescine is linked to the complex of CDO52_05525 [potA] + CDO52_05535 [potB] + CDO52_05540 [potC] + CDO52_05530 [potD] (relation type not given).
- Molybdate is linked to the complex of CDO52_05755 [modC] + modB + modA (relation type not given).
- L-Glutamate is linked to the complex of CDO52_20575 [gluA] + CDO52_20590 [gluD] + CDO52_20585 [gluC] + CDO52_26385 [gluB]/CDO52_20580 [gluB] (relation type not given).
- Maltose/Maltodextrin is linked to CDO52_13810 [msmX]/CDO52_13830 [msmX] (relation type not given).
- Betaine/Choline/L-Proline is linked to the complex of CDO52_03550 [proV] + CDO52_03555 [proW] + CDO52_03560 [proX]/CDO52_03565 [proX] (relation type not given).
- Betaine/Choline/L-Proline is linked to the complex of CDO52_22740 [opuA]/CDO52_09740 [opuA] + CDO52_22730 [opuBD] group (CDO52_22730 [opuBD], CDO52_22735 [opuBD], CDO52_09735 [opuBD], CDO52_09745 [opuBD]) + CDO52_22725 [opuC]/CDO52_09730 [opuC] (relation type not given).
- Galactose oligosaccharide/Cyclomaltodextrin/Maltodextrin is linked to the complex of CDO52_13810 [msmX]/CDO52_13830 [msmX] + CDO52_16270 [ganQ] + CDO52_16275 [ganP] + CDO52_16280 [cycB] (relation type not given).
- L-Valine/L-Leucine/L-Isoleucine is linked to the complex of CDO52_12545 [livF] + CDO52_12540 [livG] + CDO52_12535 [livM] + CDO52_12530 [livH] + CDO52_12550 [livK] (relation type not given).
- Melibiose/Raffinose/Isomaltotriose is linked to the complex of CDO52_13810 [msmX]/CDO52_13830 [msmX] + CDO52_22255 [msmG] + CDO52_22250 [msmF] + CDO52_22245 [msmE] (relation type not given).
- Mannitol/D-Sorbitol is linked to the complex of CDO52_13810 [msmX]/CDO52_13830 [msmX] + CDO52_17250 [smoG] + CDO52_17245 [smoF] + CDO52_17240 [smoE] (relation type not given).
- D-Methionine is linked to the complex of CDO52_19380 [metN] + CDO52_19375 [metI] + CDO52_19370 [metQ] (relation type not given).
- Sucrose/Maltose/alpha,alpha-Trehalose is linked to the complex of CDO52_08505 [aglE]/CDO52_13815 [aglE] + CDO52_13810 [msmX]/CDO52_13830 [msmX] + CDO52_08495 [aglG]/CDO52_13825 [aglG] + CDO52_08500 [aglF]/CDO52_13820 [aglF] (relation type not given).
- alpha,alpha-Trehalose/Maltose is linked to the complex of CDO52_11085 [thuG] + CDO52_11080 [thuF] + CDO52_11075 [thuE] (relation type not given).
- Glutathione is linked to the complex of CDO52_21830 [gsiA]/CDO52_06100 [gsiA] + CDO52_21835 [gsiD]/CDO52_06095 [gsiD] + CDO52_06090 [gsiC]/CDO52_09885 [gsiC]/CDO52_21840 [gsiC] + CDO52_09890 [gsiB]/CDO52_21825 [gsiB]/CDO52_06085 [gsiB] (relation type not given).
- Cellobiose is linked to the complex of CDO52_13810 [msmX]/CDO52_13830 [msmX] + CDO52_20910 [cebG] + CDO52_20905 [cebF] + CDO52_20900 [cebE] (relation type not given).
- Chitobiose is linked to the complex of CDO52_22050 [chiG] + CDO52_22055 [chiF] + CDO52_22060 [chiE] (relation type not given).
- alpha-1,5-L-Arabinobiose/alpha-1,5-L-Arabinotriose/alpha-1,5-L-Arabinotetraose is linked to CDO52_13810 [msmX]/CDO52_13830 [msmX] (relation type not given).
- Chitobiose is linked to the complex of CDO52_10145 [dasC]/CDO52_20650 [dasC] + CDO52_10140 [dasB]/CDO52_20645 [dasB] + CDO52_10135 [dasA]/CDO52_20640 [dasA] + CDO52_13810 [msmX]/CDO52_13830 [msmX] (relation type not given).
- Manganese is linked to the complex of CDO52_15215 [mntA] + CDO52_15210 [mntB] + CDO52_15220 [mntC] (relation type not given).
- Coelichelin/Fe-enterobactin is linked to the complex of CDO52_07455 [fagD]/CDO52_19910 [fagD]/CDO52_16630 [fagD] + CDO52_05905 [fepD]/CDO52_16590 [fepD]/CDO52_19915 [fepD] + CDO52_05915 [fepC]/CDO52_19925 [fepC] + CDO52_05910 [fepG]/CDO52_16585 [fepG]/CDO52_19920 [fepG] (relation type not given).
- D-Glucose/D-Mannose is linked to CDO52_13810 [msmX]/CDO52_13830 [msmX] (relation type not given).
- Adenosine/Inosine/Uridine is linked to the complex of CDO52_21105 [bmpA] + CDO52_21120 [nupC] + CDO52_21110 [nupA] + CDO52_21115 [nupB] (relation type not given).
- Zinc cation is linked to the complex of CDO52_20100 [znuC] + CDO52_20105 [znuB] + CDO52_21905 [znuA] (relation type not given).
- D-Xylose is linked to the complex of CDO52_18095 [xylG] + CDO52_18090 [xylH] + CDO52_18100 [xylF] (relation type not given).
- Cobalt ion is linked to the complex of cbiQ + CDO52_20535 [cbiM] + CDO52_20550 [cbiO] + CDO52_20540 [cbiN] (relation type not given).
- Nickel is linked to the complex of cbiQ + CDO52_20535 [cbiM] + CDO52_20550 [cbiO] (relation type not given).
- Biotin is linked to the complex of CDO52_21950 [bioN] + CDO52_21955 [bioM] + CDO52_21960 [bioY] (relation type not given).
- D-Fructose is linked to the complex of CDO52_22195 [frcA] + CDO52_22200 [frcC] + CDO52_22205 [frcB] (relation type not given).
- Biotin is linked to the complex of CDO52_17355 [ecfT]/CDO52_22650 [ecfT] + CDO52_17350 [ecfA1] + CDO52_21960 [bioY] + CDO52_17345 [ecfA2] (relation type not given).

## Genes
- CDO52_08535: aliphatic sulfonates ABC transporter substrate-binding protein [K15553]
- CDO52_16740: sulfonate ABC transporter substrate-binding protein [K15553]
- CDO52_08525: ABC transporter permease [K15554]
- CDO52_16730: ABC transporter permease [K15554]
- CDO52_08530: sulfonate ABC transporter ATP-binding protein [K15555; EC 7.6.2.14]
- CDO52_16735: ABC transporter ATP-binding protein [K15555; EC 7.6.2.14]
- modA (CDO52_05765): molybdate ABC transporter substrate-binding protein [K02020]
- modB (CDO52_05760): molybdate ABC transporter permease subunit [K02018]
- CDO52_05755: ABC transporter ATP-binding protein [K02017; EC 7.3.2.5]
- CDO52_05530: ABC transporter substrate-binding protein [K11069]
- CDO52_05540: ABC transporter permease [K11070]
- CDO52_05535: ABC transporter permease [K11071]
- CDO52_05525: ABC transporter ATP-binding protein [K11072; EC 7.6.2.11]
- CDO52_03560: glycine/betaine ABC transporter substrate-binding protein [K02002]
- CDO52_03565: glycine/betaine ABC transporter substrate-binding protein [K02002]
- CDO52_03555: choline ABC transporter permease [K02001]
- CDO52_03550: glycine/betaine ABC transporter ATP-binding protein [K02000; EC 7.6.2.9]
- CDO52_22725: glycine/betaine ABC transporter substrate-binding protein [K05845]
- CDO52_09730: hypothetical protein [K05845]
- CDO52_22730: ABC transporter permease [K05846]
- CDO52_22735: ABC transporter permease [K05846]
- CDO52_09735: ABC transporter permease [K05846]
- CDO52_09745: ABC transporter permease [K05846]
- CDO52_22740: proline/glycine betaine ABC transporter ATP-binding protein [K05847; EC 7.6.2.9]
- CDO52_09740: ABC transporter [K05847; EC 7.6.2.9]
- CDO52_13810: ABC transporter ATP-binding protein [K10112; EC 7.5.2.-]
- CDO52_13830: sn-glycerol-3-phosphate ABC transporter ATP-binding protein UgpC [K10112; EC 7.5.2.-]
- CDO52_16280: sugar ABC transporter substrate-binding protein [K15770]
- CDO52_16275: sugar ABC transporter permease [K15771]
- CDO52_16270: carbohydrate ABC transporter permease [K15772]
- CDO52_22245: hypothetical protein [K10117]
- CDO52_22250: sugar ABC transporter permease [K10118]
- CDO52_22255: carbohydrate ABC transporter permease [K10119]
- CDO52_17240: sugar ABC transporter substrate-binding protein [K10227]
- CDO52_17245: sugar ABC transporter permease [K10228]
- CDO52_17250: carbohydrate ABC transporter permease [K10229]
- CDO52_08505: carbohydrate ABC transporter substrate-binding protein [K10232]
- CDO52_13815: carbohydrate ABC transporter substrate-binding protein [K10232]
- CDO52_08500: sugar ABC transporter permease [K10233]
- CDO52_13820: sugar ABC transporter permease [K10233]
- CDO52_08495: carbohydrate ABC transporter permease [K10234]
- CDO52_13825: carbohydrate ABC transporter permease [K10234]
- CDO52_11075: hypothetical protein [K10236]
- CDO52_11080: sugar ABC transporter permease [K10237]
- CDO52_11085: carbohydrate ABC transporter permease [K10238]
- CDO52_20900: ABC transporter substrate-binding protein [K10240]
- CDO52_20905: sugar ABC transporter permease [K10241]
- CDO52_20910: carbohydrate ABC transporter permease [K10242]
- CDO52_10135: sugar ABC transporter substrate-binding protein [K17329]
- CDO52_20640: hypothetical protein [K17329]
- CDO52_10140: sugar ABC transporter permease [K17330]
- CDO52_20645: sugar ABC transporter permease [K17330]
- CDO52_10145: carbohydrate ABC transporter permease [K17331]
- CDO52_20650: carbohydrate ABC transporter permease [K17331]
- CDO52_22060: sugar ABC transporter substrate-binding protein [K17244]
- CDO52_22055: sugar ABC transporter permease [K17245]
- CDO52_22050: carbohydrate ABC transporter permease [K17246]
- CDO52_21105: BMP family ABC transporter substrate-binding protein [K07335]
- CDO52_21115: ABC transporter permease [K23535]
- CDO52_21120: ABC transporter permease [K23536]
- CDO52_21110: ABC transporter ATP-binding protein [K23537]
- CDO52_18100: ABC transporter substrate-binding protein [K10543]
- CDO52_18090: ABC transporter permease [K10544]
- CDO52_18095: sugar ABC transporter ATP-binding protein [K10545; EC 7.5.2.10]
- CDO52_22205: sugar ABC transporter substrate-binding protein [K10552]
- CDO52_22200: ABC transporter permease [K10553]
- CDO52_22195: sugar ABC transporter ATP-binding protein [K10554]
- pstS (CDO52_13910): phosphate ABC transporter substrate-binding protein PstS [K02040]
- pstS (CDO52_04520): phosphate ABC transporter substrate-binding protein PstS [K02040]
- pstC (CDO52_04515): phosphate ABC transporter permease subunit PstC [K02037]
- pstA (CDO52_04510): phosphate ABC transporter, permease protein PstA [K02038]
- CDO52_04505: phosphate ABC transporter ATP-binding protein [K02036; EC 7.3.2.1]
- CDO52_26385: ABC transporter substrate-binding protein [K10005]
- CDO52_20580: glutamate-binding protein [K10005]
- CDO52_20585: amino acid ABC transporter permease [K10006]
- CDO52_20590: amino acid ABC transporter permease [K10007]
- CDO52_20575: amino acid ABC transporter ATP-binding protein [K10008; EC 7.4.2.1]
- CDO52_12550: branched-chain amino acid ABC transporter substrate-binding protein [K01999]
- CDO52_12530: branched-chain amino acid ABC transporter permease [K01997]
- CDO52_12535: branched-chain amino acid ABC transporter permease [K01998]
- CDO52_12540: ABC transporter ATP-binding protein [K01995]
- CDO52_12545: ABC transporter ATP-binding protein [K01996]
- CDO52_19370: metal ABC transporter substrate-binding protein [K02073]
- CDO52_19375: metal ABC transporter permease [K02072]
- CDO52_19380: methionine ABC transporter ATP-binding protein [K02071]
- CDO52_09890: peptide transporter substrate-binding protein [K13889]
- CDO52_21825: ABC transporter substrate-binding protein [K13889]
- CDO52_06085: ABC transporter substrate-binding protein [K13889]
- CDO52_06090: ABC transporter permease [K13890]
- CDO52_09885: ABC transporter permease [K13890]
- CDO52_21840: ABC transporter permease [K13890]
- CDO52_21835: ABC transporter permease [K13891]
- CDO52_06095: ABC transporter permease [K13891]
- CDO52_21830: oligopeptide ABC transporter ATP-binding protein OppF [K13892]
- CDO52_06100: ABC transporter ATP-binding protein [K13892]
- CDO52_07455: hypothetical protein [K25286]
- CDO52_19910: hypothetical protein [K25286]
- CDO52_16630: iron ABC transporter substrate-binding protein [K25286]
- CDO52_05905: Fe(3+)-siderophore ABC transporter permease [K23186]
- CDO52_16590: Fe(3+)-siderophore ABC transporter permease [K23186]
- CDO52_19915: iron ABC transporter permease [K23186]
- CDO52_05910: hypothetical protein [K23187]
- CDO52_16585: hypothetical protein [K23187]
- CDO52_19920: iron ABC transporter [K23187]
- CDO52_05915: ABC transporter ATP-binding protein [K23188; EC 7.2.2.17, 7.2.2.-]
- CDO52_19925: ABC transporter ATP-binding protein [K23188; EC 7.2.2.17, 7.2.2.-]
- CDO52_15220: metal ABC transporter substrate-binding protein [K11601]
- CDO52_15210: metal ABC transporter permease [K11602]
- CDO52_15215: ABC transporter [K11603; EC 7.2.2.5]
- CDO52_21905: zinc ABC transporter substrate-binding protein [K09815]
- CDO52_20105: metal ABC transporter permease [K09816]
- CDO52_20100: ABC transporter ATP-binding protein [K09817; EC 7.2.2.20]
- CDO52_20540: energy-coupling factor ABC transporter substrate-binding protein [K02009]
- CDO52_20535: energy-coupling factor ABC transporter permease [K02007]
- cbiQ (CDO52_20545): cobalt ECF transporter T component CbiQ [K02008]
- CDO52_20550: cobalt ABC transporter [K02006]
- CDO52_21960: biotin transporter BioY [K03523]
- CDO52_21950: energy-coupling factor transporter transmembrane protein EcfT [K16783]
- CDO52_21955: cobalt ABC transporter ATP-binding protein [K16784; EC 7.6.2.-]
- CDO52_17355: energy-coupling factor transporter transmembrane protein EcfT [K16785]
- CDO52_22650: energy-coupling factor transporter transmembrane protein EcfT [K16785]
- CDO52_17350: ABC transporter ATP-binding protein [K16786; EC 7.-.-.-]
- CDO52_17345: ABC transporter ATP-binding protein [K16787; EC 7.-.-.-]
- CDO52_09405: ABC transporter [K09692]
- CDO52_09400: teichoic acid ABC transporter ATP-binding protein [K09693; EC 7.5.2.4]
- CDO52_04945: ABC transporter substrate-binding protein [K09813]
- CDO52_04940: ABC transporter ATP-binding protein [K09814; EC 7.6.2.-]
- CDO52_18350: ABC transporter [K18233]
- CDO52_18345: daunorubicin resistance protein DrrA family ABC transporter ATP-binding protein [K18232]
- CDO52_11660: hypothetical protein [K20491]
- CDO52_11655: lantibiotic ABC transporter ATP-binding protein [K20490]
- CDO52_23970: ABC transporter permease [K09811]
- ftsE (CDO52_23975): cell division ATP-binding protein FtsE [K09812]
- CDO52_04425: ABC transporter ATP-binding protein [K18887]
- CDO52_04430: ABC transporter ATP-binding protein [K18888]
- cydC (CDO52_08720): thiol reductant ABC exporter subunit CydC [K16012]
- cydD (CDO52_08725): thiol reductant ABC exporter subunit CydD [K16013]
- CDO52_17340: antibiotic ABC transporter ATP-binding protein [K18230]
